L-arginine degradation via AST pathway in Sphingomonas pokkalii

Class: Amino-acid degradation. Proteins placed by automatic annotation (unreviewed entries).

Sub-pathway: L-glutamate and succinate from L-arginine
Step 2 of 5: N-succinylarginine dihydrolase (EC 3.5.3.23). Genes: astB (DD559_07680, A0A2U0SCW7)
  N(2)-succinyl-L-arginine + 2 H2O + 2 H(+) = N(2)-succinyl-L-ornithine + 2 NH4(+) + CO2 [RHEA:19533]
